MapMan bin: Protein biosynthesis > ribosome biogenesis > small ribosomal subunit (SSU) > SSU processome > pre-40S ribosomal subunit nuclear assembly > UtpB module
Species: Beta vulgaris
Database: MapMan bin assignment (PLAZA 5.0)
Identifier: 17.1.3.2.1.3
Parent bin: Protein biosynthesis > ribosome biogenesis > small ribosomal subunit (SSU) > SSU processome > pre-40S ribosomal subunit nuclear assembly
Child terms with annotated genes: Protein biosynthesis > ribosome biogenesis > small ribosomal subunit (SSU) > SSU processome > pre-40S ribosomal subunit nuclear assembly > UtpB module > assembly factor (UTP18) (1); Protein biosynthesis > ribosome biogenesis > small ribosomal subunit (SSU) > SSU processome > pre-40S ribosomal subunit nuclear assembly > UtpB module > assembly factor (UTP21) (1); Protein biosynthesis > ribosome biogenesis > small ribosomal subunit (SSU) > SSU processome > pre-40S ribosomal subunit nuclear assembly > UtpB module > assembly factor (UTP12) (1); Protein biosynthesis > ribosome biogenesis > small ribosomal subunit (SSU) > SSU processome > pre-40S ribosomal subunit nuclear assembly > UtpB module > assembly factor (TOZ) (1); Protein biosynthesis > ribosome biogenesis > small ribosomal subunit (SSU) > SSU processome > pre-40S ribosomal subunit nuclear assembly > UtpB module > assembly factor (PWP2/UTP1) (1); Protein biosynthesis > ribosome biogenesis > small ribosomal subunit (SSU) > SSU processome > pre-40S ribosomal subunit nuclear assembly > UtpB module > assembly factor (UTP6) (2)

Protein biosynthesis > ribosome biogenesis > small ribosomal subunit (SSU) > SSU processome > pre-40S ribosomal subunit nuclear assembly > UtpB module > assembly factor (UTP18) (1):
EL10Ac5g11096

Protein biosynthesis > ribosome biogenesis > small ribosomal subunit (SSU) > SSU processome > pre-40S ribosomal subunit nuclear assembly > UtpB module > assembly factor (UTP21) (1):
EL10Ac6g14036

Protein biosynthesis > ribosome biogenesis > small ribosomal subunit (SSU) > SSU processome > pre-40S ribosomal subunit nuclear assembly > UtpB module > assembly factor (UTP12) (1):
EL10Ac7g16684

Protein biosynthesis > ribosome biogenesis > small ribosomal subunit (SSU) > SSU processome > pre-40S ribosomal subunit nuclear assembly > UtpB module > assembly factor (TOZ) (1):
EL10Ac1g01635

Protein biosynthesis > ribosome biogenesis > small ribosomal subunit (SSU) > SSU processome > pre-40S ribosomal subunit nuclear assembly > UtpB module > assembly factor (PWP2/UTP1) (1):
EL10Ac9g21952

Protein biosynthesis > ribosome biogenesis > small ribosomal subunit (SSU) > SSU processome > pre-40S ribosomal subunit nuclear assembly > UtpB module > assembly factor (UTP6) (2):
EL10Ac3g06734, EL10Ac3g06733
